Propanoate degradation in Photobacterium frigidiphilum

Class: Organic acid metabolism. Proteins placed by automatic annotation (unreviewed entries).

Member: aconitate hydratase (EC 4.2.1.3); 2-methylisocitrate dehydratase (EC 4.2.1.99). Genes: acnB (C9J12_26385, A0A2T3J7E9)
  citrate = D-threo-isocitrate [RHEA:10336]
  (2S,3R)-3-hydroxybutane-1,2,3-tricarboxylate = 2-methyl-cis-aconitate + H2O [RHEA:17941]
Member: methylisocitrate lyase (EC 4.1.3.30). Genes: prpB (C9J12_04060, A0A2T3JN84)
  (2S,3R)-3-hydroxybutane-1,2,3-tricarboxylate = pyruvate + succinate [RHEA:16809]
Member: 2-methylcitrate dehydratase (EC 4.2.1.79). Genes: prpD (C9J12_04070, A0A2T3JN78)
  (2S,3S)-2-methylcitrate = 2-methyl-cis-aconitate + H2O [RHEA:17725]
